Cell Envelope Biosynthesis in Psychromonas arctica DSM 14288
Subsystem of EMBL GEMs Psychromonas arctica DSM 14288, a genome-scale metabolic model of Psychromonas arctica DSM 14288. It holds 110 reactions and 39 genes.
The model file names no subsystems; reactions are grouped by the subsystem or pathway that their identifiers have in BiGG, VMH, KEGG or MetaCyc, so a group may be only a fragment of its pathway.

1. 3-oxoacyl-[acyl-carrier-protein] reductase (n-C4:0) (3OAR40), EC 1.1.1.100
   Acetoacetyl-ACP + H+ + NADPH <-> (3R)-3-Hydroxyacyl-[acyl-carrier protein] + NADP+  (cytosol)
   Genes: WP_028868801.1 or WP_028869859.1 or WP_028870006.1

2. 3-hydroxyacyl-[acyl-carrier-protein] dehydratase (n-C4:0) (3HAD40), EC 4.2.1.58
   (3R)-3-Hydroxyacyl-[acyl-carrier protein] -> But-2-enoyl-[acyl-carrier protein] + H2O  (cytosol)
   Genes: WP_028867467.1 or WP_028870135.1

3. Enoyl-[acyl-carrier-protein] reductase (NADH) (n-C4:0) (EAR40x), EC 2.3.1.-
   But-2-enoyl-[acyl-carrier protein] + H+ + NADH -> Butyryl-ACP (n-C4:0ACP) + NAD+  (cytosol)

4. 3-oxoacyl-[acyl-carrier-protein] synthase (n-C6:0) (3OAS60), EC 2.3.1.86
   Butyryl-ACP (n-C4:0ACP) + H+ + Malonyl-[acyl-carrier protein] -> 3-Oxohexanoyl-[acyl-carrier protein] + Acyl carrier protein + CO2  (cytosol)
   Genes: WP_028870007.1 or WP_028870123.1 or WP_028870125.1 or WP_037072397.1

5. 3-oxoacyl-[acyl-carrier-protein] reductase (n-C6:0) (3OAR60), EC 2.3.1.86
   3-Oxohexanoyl-[acyl-carrier protein] + H+ + NADPH <-> (R)-3-Hydroxyhexanoyl-[acyl-carrier protein] + NADP+  (cytosol)
   Genes: WP_028868801.1 or WP_028869859.1 or WP_028870006.1

6. 3-hydroxyacyl-[acyl-carrier-protein] dehydratase (n-C6:0) (3HAD60), EC 4.2.1.59
   (R)-3-Hydroxyhexanoyl-[acyl-carrier protein] -> H2O + Trans-Hex-2-enoyl-[acyl-carrier protein]  (cytosol)
   Genes: WP_028867467.1 or WP_028870135.1

7. Enoyl-[acyl-carrier-protein] reductase (NADH) (n-C6:0) (EAR60x), EC 2.3.1.-
   H+ + NADH + Trans-Hex-2-enoyl-[acyl-carrier protein] -> Hexanoyl-ACP (n-C6:0ACP) + NAD+  (cytosol)

8. 3-oxoacyl-[acyl-carrier-protein] synthase (n-C8:0) (3OAS80), EC 2.3.1.86
   H+ + Hexanoyl-ACP (n-C6:0ACP) + Malonyl-[acyl-carrier protein] -> 3-Oxooctanoyl-[acyl-carrier protein] + Acyl carrier protein + CO2  (cytosol)
   Genes: WP_028870007.1 or WP_028870123.1 or WP_028870125.1 or WP_037072397.1

9. 3-oxoacyl-[acyl-carrier-protein] reductase (n-C8:0) (3OAR80), EC 2.3.1.86
   3-Oxooctanoyl-[acyl-carrier protein] + H+ + NADPH <-> (R)-3-Hydroxyoctanoyl-[acyl-carrier protein] + NADP+  (cytosol)
   Genes: WP_028868801.1 or WP_028869859.1 or WP_028870006.1

10. 3-hydroxyacyl-[acyl-carrier-protein] dehydratase (n-C8:0) (3HAD80), EC 4.2.1.59
   (R)-3-Hydroxyoctanoyl-[acyl-carrier protein] -> H2O + Trans-Oct-2-enoyl-[acyl-carrier protein]  (cytosol)
   Genes: WP_028867467.1 or WP_028870135.1

11. Enoyl-[acyl-carrier-protein] reductase (NADH) (n-C8:0) (EAR80x), EC 2.3.1.-
   H+ + NADH + Trans-Oct-2-enoyl-[acyl-carrier protein] -> NAD+ + Octanoyl-ACP (n-C8:0ACP)  (cytosol)

12. 3-oxoacyl-[acyl-carrier-protein] synthase (n-C10:0) (3OAS100), EC 2.3.1.86
   H+ + Malonyl-[acyl-carrier protein] + Octanoyl-ACP (n-C8:0ACP) -> 3-Oxodecanoyl-[acyl-carrier protein] + Acyl carrier protein + CO2  (cytosol)
   Genes: WP_028870007.1 or WP_028870123.1 or WP_028870125.1 or WP_037072397.1

13. 3-oxoacyl-[acyl-carrier-protein] reductase (n-C10:0) (3OAR100), EC 2.3.1.86
   3-Oxodecanoyl-[acyl-carrier protein] + H+ + NADPH <-> (R)-3-Hydroxydecanoyl-[acyl-carrier protein] + NADP+  (cytosol)
   Genes: WP_028868801.1 or WP_028869859.1 or WP_028870006.1

14. 3-hydroxyacyl-[acyl-carrier-protein] dehydratase (n-C10:0) (3HAD100), EC 4.2.1.59
   (R)-3-Hydroxydecanoyl-[acyl-carrier protein] -> H2O + Trans-Dec-2-enoyl-[acyl-carrier protein]  (cytosol)
   Genes: WP_028867467.1 or WP_028870135.1

15. Trans-2-decenoyl-ACP isomerase (T2DECAI)
   Trans-Dec-2-enoyl-[acyl-carrier protein] <-> Cis-dec-3-enoyl-[acyl-carrier protein] (n-C10:1)  (cytosol)
   Genes: WP_028870135.1

16. 3-oxoacyl-[acyl-carrier-protein] synthase (n-C12:1) (3OAS121), EC 2.3.1.41
   Cis-dec-3-enoyl-[acyl-carrier protein] (n-C10:1) + H+ + Malonyl-[acyl-carrier protein] -> 3-oxo-cis-dodec-5-enoyl-[acyl-carrier protein] + Acyl carrier protein + CO2  (cytosol)
   Genes: WP_028870123.1 or WP_028870125.1 or WP_037072397.1

17. 3-oxoacyl-[acyl-carrier-protein] reductase (n-C12:1) (3OAR121), EC 1.1.1.100
   3-oxo-cis-dodec-5-enoyl-[acyl-carrier protein] + H+ + NADPH -> (R)-3-hydroxy-cis-dodec-5-enoyl-[acyl-carrier protein] + NADP+  (cytosol)
   Genes: WP_028868801.1 or WP_028869859.1 or WP_028870006.1

18. 3-hydroxyacyl-[acyl-carrier-protein] dehydratase (n-C12:1) (3HAD121), EC 4.2.1.61
   (R)-3-hydroxy-cis-dodec-5-enoyl-[acyl-carrier protein] -> H2O + Trans-3-cis-5-dodecenoyl-[acyl-carrier protein]  (cytosol)
   Genes: WP_028867467.1 or WP_028870135.1

19. Enoyl-[acyl-carrier-protein] reductase (NADPH) (n-C12:1) (EAR121y), EC 1.3.1.10
   H+ + NADPH + Trans-3-cis-5-dodecenoyl-[acyl-carrier protein] -> Cis-dodec-5-enoyl-[acyl-carrier protein] (n-C12:1) + NADP+  (cytosol)

20. 3-oxoacyl-[acyl-carrier-protein] synthase (n-C14:1) (3OAS141), EC 2.3.1.41
   Cis-dodec-5-enoyl-[acyl-carrier protein] (n-C12:1) + H+ + Malonyl-[acyl-carrier protein] -> 3-oxo-cis-myristol-7-eoyl-[acyl-carrier protein] + Acyl carrier protein + CO2  (cytosol)
   Genes: WP_028870123.1 or WP_028870125.1 or WP_037072397.1

21. 3-oxoacyl-[acyl-carrier-protein] reductase (n-C14:1) (3OAR141), EC 1.1.1.100
   3-oxo-cis-myristol-7-eoyl-[acyl-carrier protein] + H+ + NADPH -> (R)-3-hydroxy-cis-myristol-7-eoyl-[acyl-carrier protein] + NADP+  (cytosol)
   Genes: WP_028868801.1 or WP_028869859.1 or WP_028870006.1

22. 3-hydroxyacyl-[acyl-carrier-protein] dehydratase (n-C14:1) (3HAD141), EC 4.2.1.61
   (R)-3-hydroxy-cis-myristol-7-eoyl-[acyl-carrier protein] -> H2O + Trans-3-cis-7-myristoleoyl-[acyl-carrier protein]  (cytosol)
   Genes: WP_028867467.1 or WP_028870135.1

23. Enoyl-[acyl-carrier-protein] reductase (NADPH) (n-C14:1) (EAR141y), EC 1.3.1.10
   H+ + NADPH + Trans-3-cis-7-myristoleoyl-[acyl-carrier protein] -> NADP+ + Cis-tetradec-7-enoyl-[acyl-carrier protein] (n-C14:1)  (cytosol)

24. 3-oxoacyl-[acyl-carrier-protein] synthase (n-C16:1) (3OAS161), EC 2.3.1.41
   H+ + Malonyl-[acyl-carrier protein] + Cis-tetradec-7-enoyl-[acyl-carrier protein] (n-C14:1) -> 3-oxo-cis-palm-9-eoyl-[acyl-carrier protein] + Acyl carrier protein + CO2  (cytosol)
   Genes: WP_028870123.1 or WP_028870125.1 or WP_037072397.1

25. 3-oxoacyl-[acyl-carrier-protein] reductase (n-C16:1) (3OAR161), EC 1.1.1.100
   3-oxo-cis-palm-9-eoyl-[acyl-carrier protein] + H+ + NADPH -> (R)-3-hydroxy-cis-palm-9-eoyl-[acyl-carrier protein] + NADP+  (cytosol)
   Genes: WP_028868801.1 or WP_028869859.1 or WP_028870006.1

26. 3-hydroxyacyl-[acyl-carrier-protein] dehydratase (n-C16:1) (3HAD161), EC 4.2.1.61
   (R)-3-hydroxy-cis-palm-9-eoyl-[acyl-carrier protein] -> H2O + Trans-3-cis-9-palmitoleoyl-[acyl-carrier protein]  (cytosol)
   Genes: WP_028867467.1 or WP_028870135.1

27. Enoyl-[acyl-carrier-protein] reductase (NADH) (n-C16:1) (EAR161x), EC 1.3.1.9
   H+ + NADH + Trans-3-cis-9-palmitoleoyl-[acyl-carrier protein] -> Cis-hexadec-9-enoyl-[acyl-carrier protein] (n-C16:1) + NAD+  (cytosol)

28. 3-oxoacyl-[acyl-carrier-protein] synthase (n-C18:1) (3OAS181), EC 2.3.1.179
   H+ + Cis-hexadec-9-enoyl-[acyl-carrier protein] (n-C16:1) + Malonyl-[acyl-carrier protein] -> 3-oxo-cis-vacc-11-enoyl-[acyl-carrier protein] + Acyl carrier protein + CO2  (cytosol)
   Genes: WP_028870007.1 or WP_028870123.1 or WP_028870125.1 or WP_037072397.1

29. 3-oxoacyl-[acyl-carrier-protein] reductase (n-C18:1) (3OAR181), EC 1.1.1.100
   3-oxo-cis-vacc-11-enoyl-[acyl-carrier protein] + H+ + NADPH -> (R)-3-hydroxy-cis-vacc-11-enoyl-[acyl-carrier protein] + NADP+  (cytosol)
   Genes: WP_028868801.1 or WP_028869859.1 or WP_028870006.1

30. 3-hydroxyacyl-[acyl-carrier-protein] dehydratase (n-C18:1) (3HAD181), EC 4.2.1.61
   (R)-3-hydroxy-cis-vacc-11-enoyl-[acyl-carrier protein] -> H2O + Trans-3-cis-11-vacceoyl-[acyl-carrier protein]  (cytosol)
   Genes: WP_028867467.1 or WP_028870135.1

31. Enoyl-[acyl-carrier-protein] reductase (NADH) (n-C18:1) (EAR181x), EC 1.3.1.9
   H+ + NADH + Trans-3-cis-11-vacceoyl-[acyl-carrier protein] -> NAD+ + Cis-octadec-11-enoyl-[acyl-carrier protein] (n-C18:1)  (cytosol)

32. Acyl-[acyl-carrier-protein] synthetase (n-C14:0) (AACPS1), EC 6.2.1.20
   Acyl carrier protein + ATP + Tetradecanoate (n-C14:0) -> AMP + Myristoyl-ACP (n-C14:0ACP) + Diphosphate  (cytosol)
   Genes: WP_028870370.1

33. 3-oxoacyl-[acyl-carrier-protein] synthase (n-C16:0) (3OAS160), EC 2.3.1.86
   H+ + Malonyl-[acyl-carrier protein] + Myristoyl-ACP (n-C14:0ACP) -> 3-Oxohexadecanoyl-[acyl-carrier protein] + Acyl carrier protein + CO2  (cytosol)
   Genes: WP_028870007.1 or WP_028870123.1 or WP_028870125.1 or WP_037072397.1

34. 3-oxoacyl-[acyl-carrier-protein] reductase (n-C16:0) (3OAR160), EC 2.3.1.86
   3-Oxohexadecanoyl-[acyl-carrier protein] + H+ + NADPH <-> R-3-hydroxypalmitoyl-[acyl-carrier protein] + NADP+  (cytosol)
   Genes: WP_028868801.1 or WP_028869859.1 or WP_028870006.1

35. 3-hydroxyacyl-[acyl-carrier-protein] dehydratase (n-C16:0) (3HAD160), EC 4.2.1.59
   R-3-hydroxypalmitoyl-[acyl-carrier protein] -> H2O + Trans-Hexadec-2-enoyl-[acyl-carrier protein]  (cytosol)
   Genes: WP_028867467.1 or WP_028870135.1

36. Enoyl-[acyl-carrier-protein] reductase (NADH) (n-C16:0) (EAR160x), EC 1.3.1.9
   H+ + NADH + Trans-Hexadec-2-enoyl-[acyl-carrier protein] -> NAD+ + Palmitoyl-ACP (n-C16:0ACP)  (cytosol)

37. 3-oxoacyl-[acyl-carrier-protein] synthase (n-C18:0) (3OAS180), EC 2.3.1.41
   H+ + Malonyl-[acyl-carrier protein] + Palmitoyl-ACP (n-C16:0ACP) -> 3-Oxooctadecanoyl-[acyl-carrier protein] + Acyl carrier protein + CO2  (cytosol)
   Genes: WP_028870007.1 or WP_028870123.1 or WP_028870125.1 or WP_037072397.1

38. 3-oxoacyl-[acyl-carrier-protein] reductase (n-C18:0) (3OAR180), EC 1.1.1.100
   3-Oxooctadecanoyl-[acyl-carrier protein] + H+ + NADPH <-> (R)-3-Hydroxyoctadecanoyl-[acyl-carrier protein] + NADP+  (cytosol)
   Genes: WP_028868801.1 or WP_028869859.1 or WP_028870006.1

39. 3-hydroxyacyl-[acyl-carrier-protein] dehydratase (n-C18:0) (3HAD180), EC 4.2.1.61
   (R)-3-Hydroxyoctadecanoyl-[acyl-carrier protein] -> H2O + Trans-octadec-2-enoyl-[acyl-carrier protein]  (cytosol)
   Genes: WP_028867467.1 or WP_028870135.1

40. Enoyl-[acyl-carrier-protein] reductase (NADH) (n-C18:0) (EAR180x), EC 1.3.1.9
   H+ + NADH + Trans-octadec-2-enoyl-[acyl-carrier protein] -> NAD+ + Octadecanoyl-ACP (n-C18:0ACP)  (cytosol)

41. Acyl-[acyl-carrier-protein] synthetase  (n-C14:1) (AACPS2), EC 6.2.1.20
   Acyl carrier protein + ATP + Tetradecenoate (n-C14:1) -> AMP + Diphosphate + Cis-tetradec-7-enoyl-[acyl-carrier protein] (n-C14:1)  (cytosol)
   Genes: WP_028870370.1

42. Fatty-acyl-ACP hydrolase (FA141ACPHi), EC 3.1.2.14
   H2O + Cis-tetradec-7-enoyl-[acyl-carrier protein] (n-C14:1) -> Acyl carrier protein + H+ + Tetradecenoate (n-C14:1)  (cytosol)
   Genes: WP_028867816.1

43. Acyl-[acyl-carrier-protein] synthetase  (n-C16:0) (AACPS3), EC 6.2.1.20
   Acyl carrier protein + ATP + Hexadecanoate (n-C16:0) -> AMP + Palmitoyl-ACP (n-C16:0ACP) + Diphosphate  (cytosol)
   Genes: WP_028870370.1

44. Fatty-acyl-ACP hydrolase (FA160ACPHi), EC 3.1.2.14
   H2O + Palmitoyl-ACP (n-C16:0ACP) -> Acyl carrier protein + H+ + Hexadecanoate (n-C16:0)  (cytosol)
   Genes: WP_028867816.1

45. Acyl-[acyl-carrier-protein] synthetase  (n-C16:1) (AACPS4)
   Acyl carrier protein + ATP + Hexadecenoate (n-C16:1) -> AMP + Cis-hexadec-9-enoyl-[acyl-carrier protein] (n-C16:1) + Diphosphate  (cytosol)
   Genes: WP_028870370.1

46. Fatty-acyl-ACP hydrolase (FA161ACPHi), EC 3.1.2.14
   H2O + Cis-hexadec-9-enoyl-[acyl-carrier protein] (n-C16:1) -> Acyl carrier protein + H+ + Hexadecenoate (n-C16:1)  (cytosol)
   Genes: WP_028867816.1

47. Acyl-[acyl-carrier-protein] synthetase  (n-C18:1) (AACPS5)
   Acyl carrier protein + ATP + Octadecenoate (n-C18:1) -> AMP + Cis-octadec-11-enoyl-[acyl-carrier protein] (n-C18:1) + Diphosphate  (cytosol)
   Genes: WP_028870370.1

48. Acyl-[acyl-carrier-protein] synthetase  (n-C18:0) (AACPS6), EC 6.2.1.20
   Acyl carrier protein + ATP + Octadecanoate (n-C18:0) -> AMP + Octadecanoyl-ACP (n-C18:0ACP) + Diphosphate  (cytosol)
   Genes: WP_028870370.1

49. Acyl-[acyl-carrier-protein] synthetase  (n-C12:0) (AACPS7), EC 6.2.1.
   Acyl carrier protein + ATP + Dodecanoate (n-C12:0) -> AMP + Dodecanoyl-ACP (n-C12:0ACP) + Diphosphate  (cytosol)
   Genes: WP_028870370.1

50. 3-oxoacyl-[acyl-carrier-protein] synthase (n-C14:0) (3OAS140), EC 2.3.1.86
   Dodecanoyl-ACP (n-C12:0ACP) + H+ + Malonyl-[acyl-carrier protein] -> 3-Oxotetradecanoyl-[acyl-carrier protein] + Acyl carrier protein + CO2  (cytosol)
   Genes: WP_028870007.1 or WP_028870123.1 or WP_028870125.1 or WP_037072397.1

51. 3-oxoacyl-[acyl-carrier-protein] reductase (n-C14:0) (3OAR140), EC 2.3.1.86
   3-Oxotetradecanoyl-[acyl-carrier protein] + H+ + NADPH <-> (R)-3-Hydroxytetradecanoyl-[acyl-carrier protein] + NADP+  (cytosol)
   Genes: WP_028868801.1 or WP_028869859.1 or WP_028870006.1

52. 3-hydroxyacyl-[acyl-carrier-protein] dehydratase (n-C14:0) (3HAD140), EC 4.2.1.59
   (R)-3-Hydroxytetradecanoyl-[acyl-carrier protein] -> H2O + Trans-Tetradec-2-enoyl-[acyl-carrier protein]  (cytosol)
   Genes: WP_028867467.1 or WP_028870135.1

53. Enoyl-[acyl-carrier-protein] reductase (NADH) (n-C14:0) (EAR140x), EC 2.3.1.-
   H+ + NADH + Trans-Tetradec-2-enoyl-[acyl-carrier protein] -> Myristoyl-ACP (n-C14:0ACP) + NAD+  (cytosol)

54. Fatty-acyl-ACP hydrolase (FA140ACPHi), EC 3.1.2.14
   H2O + Myristoyl-ACP (n-C14:0ACP) -> Acyl carrier protein + H+ + Tetradecanoate (n-C14:0)  (cytosol)
   Genes: WP_028867816.1

55. Acyl-[acyl-carrier-protein] synthetase  (n-C10:0) (AACPS8), EC 6.2.1.20
   Acyl carrier protein + ATP + Decanoate (n-C10:0) -> AMP + Decanoyl-ACP (n-C10:0ACP) + Diphosphate  (cytosol)
   Genes: WP_028870370.1

56. 3-oxoacyl-[acyl-carrier-protein] synthase (n-C12:0) (3OAS120), EC 2.3.1.86
   Decanoyl-ACP (n-C10:0ACP) + H+ + Malonyl-[acyl-carrier protein] -> 3-Oxododecanoyl-[acyl-carrier protein] + Acyl carrier protein + CO2  (cytosol)
   Genes: WP_028870007.1 or WP_028870123.1 or WP_028870125.1 or WP_037072397.1

57. 3-oxoacyl-[acyl-carrier-protein] reductase (n-C12:0) (3OAR120), EC 2.3.1.86
   3-Oxododecanoyl-[acyl-carrier protein] + H+ + NADPH <-> (R)-3-Hydroxydodecanoyl-[acyl-carrier protein] + NADP+  (cytosol)
   Genes: WP_028868801.1 or WP_028869859.1 or WP_028870006.1

58. 3-hydroxyacyl-[acyl-carrier-protein] dehydratase (n-C12:0) (3HAD120), EC 4.2.1.59
   (R)-3-Hydroxydodecanoyl-[acyl-carrier protein] -> H2O + Trans-Dodec-2-enoyl-[acyl-carrier protein]  (cytosol)
   Genes: WP_028867467.1 or WP_028870135.1

59. Enoyl-[acyl-carrier-protein] reductase (NADH) (n-C12:0) (EAR120x), EC 2.3.1.-
   H+ + NADH + Trans-Dodec-2-enoyl-[acyl-carrier protein] -> Dodecanoyl-ACP (n-C12:0ACP) + NAD+  (cytosol)

60. Fatty-acyl-ACP hydrolase (FA120ACPHi), EC 3.1.2.21
   Dodecanoyl-ACP (n-C12:0ACP) + H2O -> Acyl carrier protein + Dodecanoate (n-C12:0) + H+  (cytosol)
   Genes: WP_028867816.1

61. Acyl-[acyl-carrier-protein] synthetase  (n-C8:0) (AACPS9), EC 6.2.1.
   Acyl carrier protein + ATP + Octanoate (n-C8:0) -> AMP + Octanoyl-ACP (n-C8:0ACP) + Diphosphate  (cytosol)
   Genes: WP_028870370.1

62. Fatty-acyl-ACP hydrolase (FA80ACPHi), EC 3.1.2.21
   H2O + Octanoyl-ACP (n-C8:0ACP) -> Acyl carrier protein + H+ + Octanoate (n-C8:0)  (cytosol)
   Genes: WP_028867816.1

63. Fatty-acyl-ACP hydrolase (FA100ACPHi), EC 3.1.2.21
   Decanoyl-ACP (n-C10:0ACP) + H2O -> Acyl carrier protein + Decanoate (n-C10:0) + H+  (cytosol)
   Genes: WP_028867816.1

64. D-alanine-D-alanine ligase (reversible) (ALAALAr), EC 6.3.2.4
   2 D-Alanine + ATP <-> ADP + D-Alanyl-D-alanine + H+ + Phosphate  (cytosol)
   Genes: WP_028869781.1

65. UDP-N-acetylmuramoyl-L-alanyl-D-glutamyl-meso-2,6-diaminopimeloyl-D-alanyl-D-alanine synthetase (UGMDDS), EC 6.3.2.10
   D-Alanyl-D-alanine + ATP + UDP-N-acetylmuramoyl-L-alanyl-D-gamma-glutamyl-meso-2,6-diaminopimelate -> ADP + H+ + Phosphate + UDP-N-acetylmuramoyl-L-alanyl-D-glutamyl-meso-2,6-diaminopimeloyl-D-alanyl-D-alanine  (cytosol)
   Genes: WP_028869776.1

66. Phospho-N-acetylmuramoyl-pentapeptide-transferase (meso-2,6-diaminopimelate) (PAPPT3), EC 2.7.8.13
   Undecaprenyl phosphate + UDP-N-acetylmuramoyl-L-alanyl-D-glutamyl-meso-2,6-diaminopimeloyl-D-alanyl-D-alanine -> Undecaprenyl-diphospho-N-acetylmuramoyl-L-alanyl-D-glutamyl-meso-2,6-diaminopimeloyl-D-alanyl-D-alanine + UMP  (cytosol)
   Genes: WP_028869777.1

67. UDP-N-acetylglucosamine-N-acetylmuramyl-(pentapeptide)pyrophosphoryl-undecaprenol N-acetylglucosamine transferase (UAGPT3), EC 2.4.1.227
   UDP-N-acetyl-D-glucosamine + Undecaprenyl-diphospho-N-acetylmuramoyl-L-alanyl-D-glutamyl-meso-2,6-diaminopimeloyl-D-alanyl-D-alanine -> H+ + Undecaprenyl-diphospho-N-acetylmuramoyl-(N-acetylglucosamine)-L-ala-D-glu-meso-2,6-diaminopimeloyl-D-ala-D-ala + UDP  (cytosol)
   Genes: WP_028869779.1

68. Ethanolamine ammonia-lyase (ETHAAL), EC 4.3.1.7
   Ethanolamine -> Acetaldehyde + Ammonium  (cytosol)
   Genes: WP_028867778.1 and WP_028867779.1

69. Fatty-acid-CoA ligase (decanoate transport via vectoral Co-A coupling) (FACOAL100t2pp)
   ATP [cytosol] + CoA [cytosol] + Decanoate (n-C10:0) [periplasm] + H+ [periplasm] -> AMP [cytosol] + Decanoyl-CoA (n-C10:0CoA) [cytosol] + H+ [cytosol] + Diphosphate [cytosol]
   Genes: WP_028867591.1 or WP_051368866.1

70. Fatty-acid-CoA thioesterase (decanoate) (FACOAE100), EC 3.1.2.2
   Decanoyl-CoA (n-C10:0CoA) + H2O -> CoA + Decanoate (n-C10:0) + H+  (cytosol)
   Genes: WP_028869665.1

71. Fatty-acid-CoA ligase (dodecanoate transport via vectoral Co-A coupling) (FACOAL120t2pp)
   ATP [cytosol] + CoA [cytosol] + Dodecanoate (n-C12:0) [periplasm] + H+ [periplasm] -> AMP [cytosol] + Dodecanoyl-CoA (n-C12:0CoA) [cytosol] + H+ [cytosol] + Diphosphate [cytosol]
   Genes: WP_028867591.1 or WP_051368866.1

72. Fatty-acid-CoA thioesterase (dodecanoate) (FACOAE120), EC 3.1.2.2
   Dodecanoyl-CoA (n-C12:0CoA) + H2O -> CoA + Dodecanoate (n-C12:0) + H+  (cytosol)
   Genes: WP_028869665.1

73. Fatty-acid-CoA ligase (tetradecanoate transport via vectoral Co-A coupling) (FACOAL140t2pp)
   ATP [cytosol] + CoA [cytosol] + H+ [periplasm] + Tetradecanoate (n-C14:0) [periplasm] -> AMP [cytosol] + H+ [cytosol] + Diphosphate [cytosol] + Tetradecanoyl-CoA (n-C14:0CoA) [cytosol]
   Genes: WP_028867591.1 or WP_051368866.1

74. Fatty-acid-CoA thioesterase (tetradecanoate) (FACOAE140), EC 3.1.2.2
   H2O + Tetradecanoyl-CoA (n-C14:0CoA) -> CoA + H+ + Tetradecanoate (n-C14:0)  (cytosol)
   Genes: WP_028868243.1 or WP_028869665.1

75. Fatty-acid-CoA ligase (tetradecenoate transport via vectoral Co-A coupling) (FACOAL141t2pp)
   ATP [cytosol] + CoA [cytosol] + H+ [periplasm] + Tetradecenoate (n-C14:1) [periplasm] -> AMP [cytosol] + H+ [cytosol] + Diphosphate [cytosol] + Tetradecenoyl-CoA (n-C14:1CoA) [cytosol]
   Genes: WP_028867591.1 or WP_051368866.1

76. Fatty-acid-CoA thioesterase (tetradecenoate) (FACOAE141)
   H2O + Tetradecenoyl-CoA (n-C14:1CoA) -> CoA + H+ + Tetradecenoate (n-C14:1)  (cytosol)
   Genes: WP_028869665.1

77. Fatty-acid-CoA ligase (hexadecanoate transport via vectoral Co-A coupling) (FACOAL160t2pp)
   ATP [cytosol] + CoA [cytosol] + H+ [periplasm] + Hexadecanoate (n-C16:0) [periplasm] -> AMP [cytosol] + H+ [cytosol] + Palmitoyl-CoA (n-C16:0CoA) [cytosol] + Diphosphate [cytosol]
   Genes: WP_028867591.1 or WP_051368866.1

78. Fatty-acid-CoA thioesterase (hexadecanoate) (FACOAE160), EC 3.1.2.22
   H2O + Palmitoyl-CoA (n-C16:0CoA) -> CoA + H+ + Hexadecanoate (n-C16:0)  (cytosol)
   Genes: WP_028868243.1 or WP_028869665.1

79. Fatty-acid-CoA ligase (hexadecenoate transport via vectoral Co-A coupling) (FACOAL161t2pp)
   ATP [cytosol] + CoA [cytosol] + H+ [periplasm] + Hexadecenoate (n-C16:1) [periplasm] -> AMP [cytosol] + H+ [cytosol] + Hexadecenoyl-CoA (n-C16:1CoA) [cytosol] + Diphosphate [cytosol]
   Genes: WP_028867591.1 or WP_051368866.1

80. Fatty-acid-CoA thioesterase (hexadecenoate) (FACOAE161)
   H2O + Hexadecenoyl-CoA (n-C16:1CoA) -> CoA + H+ + Hexadecenoate (n-C16:1)  (cytosol)
   Genes: WP_028868243.1 or WP_028869665.1

81. Fatty-acid-CoA ligase (octadecanoate transport via vectoral Co-A coupling) (FACOAL180t2pp)
   ATP [cytosol] + CoA [cytosol] + H+ [periplasm] + Octadecanoate (n-C18:0) [periplasm] -> AMP [cytosol] + H+ [cytosol] + Diphosphate [cytosol] + Stearoyl-CoA (n-C18:0CoA) [cytosol]
   Genes: WP_028867591.1 or WP_051368866.1

82. Fatty-acid-CoA thioesterase (octadecanoate) (FACOAE180), EC 3.1.2.2
   H2O + Stearoyl-CoA (n-C18:0CoA) -> CoA + H+ + Octadecanoate (n-C18:0)  (cytosol)
   Genes: WP_028869665.1

83. Fatty-acid-CoA ligase (octadecenoate transport via vectoral Co-A coupling) (FACOAL181t2pp)
   ATP [cytosol] + CoA [cytosol] + H+ [periplasm] + Octadecenoate (n-C18:1) [periplasm] -> AMP [cytosol] + H+ [cytosol] + Octadecenoyl-CoA (n-C18:1CoA) [cytosol] + Diphosphate [cytosol]
   Genes: WP_028867591.1 or WP_051368866.1

84. Fatty-acid-CoA thioesterase (octadecenoate) (FACOAE181)
   H2O + Octadecenoyl-CoA (n-C18:1CoA) -> CoA + H+ + Octadecenoate (n-C18:1)  (cytosol)
   Genes: WP_028869665.1

85. Fatty-acid-CoA ligase (hexanoate transport via vectoral Co-A coupling) (FACOAL60t2pp)
   ATP [cytosol] + CoA [cytosol] + H+ [periplasm] + Hexanoate (n-C6:0) [periplasm] -> AMP [cytosol] + H+ [cytosol] + Hexanoyl-CoA (n-C6:0CoA) [cytosol] + Diphosphate [cytosol]
   Genes: WP_028867591.1 or WP_051368866.1

86. Fatty-acid-CoA thioesterase (hexanoate) (FACOAE60)
   H2O + Hexanoyl-CoA (n-C6:0CoA) -> CoA + H+ + Hexanoate (n-C6:0)  (cytosol)
   Genes: WP_028869665.1

87. Fatty-acid-CoA ligase (octanoate transport via vectoral Co-A coupling) (FACOAL80t2pp)
   ATP [cytosol] + CoA [cytosol] + H+ [periplasm] + Octanoate (n-C8:0) [periplasm] -> AMP [cytosol] + H+ [cytosol] + Octanoyl-CoA (n-C8:0CoA) [cytosol] + Diphosphate [cytosol]
   Genes: WP_028867591.1 or WP_051368866.1

88. Fatty-acid-CoA thioesterase (octanoate) (FACOAE80)
   H2O + Octanoyl-CoA (n-C8:0CoA) -> CoA + H+ + Octanoate (n-C8:0)  (cytosol)
   Genes: WP_028869665.1

89. Glucosamine-1-phosphate N-acetyltransferase (G1PACT), EC 2.3.1.157
   Acetyl-CoA + D-Glucosamine 1-phosphate -> N-Acetyl-D-glucosamine 1-phosphate + CoA + H+  (cytosol)
   Genes: WP_028868076.1

90. UDP-N-acetylglucosamine diphosphorylase (UAGDP), EC 2.7.7.23
   N-Acetyl-D-glucosamine 1-phosphate + H+ + UTP -> Diphosphate + UDP-N-acetyl-D-glucosamine  (cytosol)
   Genes: WP_028868076.1

91. UDP-N-acetylglucosamine 1-carboxyvinyltransferase (UAGCVT), EC 2.5.1.7
   Phosphoenolpyruvate + UDP-N-acetyl-D-glucosamine -> Phosphate + UDP-N-acetyl-3-O-(1-carboxyvinyl)-D-glucosamine  (cytosol)
   Genes: WP_028867505.1

92. UDP-N-acetylenolpyruvoylglucosamine reductase (UAPGR), EC 1.3.1.98
   H+ + NADPH + UDP-N-acetyl-3-O-(1-carboxyvinyl)-D-glucosamine -> NADP+ + UDP-N-acetylmuramate  (cytosol)
   Genes: WP_028868921.1

93. UDP-N-acetylmuramoyl-L-alanine synthetase (UAMAS), EC 6.3.2.8
   L-Alanine + ATP + UDP-N-acetylmuramate -> ADP + H+ + Phosphate + UDP-N-acetylmuramoyl-L-alanine  (cytosol)
   Genes: WP_028869780.1

94. UDP-N-acetylmuramoyl-L-alanyl-D-glutamate synthetase (UAMAGS), EC 6.3.2.9
   ATP + D-Glutamate + UDP-N-acetylmuramoyl-L-alanine -> ADP + H+ + Phosphate + UDP-N-acetylmuramoyl-L-alanyl-D-glutamate  (cytosol)
   Genes: WP_028869778.1

95. UDP-N-acetylmuramoyl-L-alanyl-D-glutamyl-meso-2,6-diaminopimelate synthetase (UAAGDS), EC 6.3.2.13
   Meso-2,6-Diaminoheptanedioate + ATP + UDP-N-acetylmuramoyl-L-alanyl-D-glutamate -> ADP + H+ + Phosphate + UDP-N-acetylmuramoyl-L-alanyl-D-gamma-glutamyl-meso-2,6-diaminopimelate  (cytosol)
   Genes: WP_084296316.1

96. UTP-glucose-1-phosphate uridylyltransferase (irreversible) (GALUi), EC 2.7.7.9
   D-Glucose 1-phosphate + H+ + UTP -> Diphosphate + UDPglucose  (cytosol)
   Genes: WP_037072129.1

97. UDPglucose 6-dehydrogenase (UDPGD), EC 1.1.1.22
   H2O + 2 NAD+ + UDPglucose -> 3 H+ + 2 NADH + UDP-D-glucuronate  (cytosol)
   Genes: WP_028868325.1

98. Glutamine-fructose-6-phosphate transaminase (GF6PTA), EC 2.6.1.16
   D-Fructose 6-phosphate + L-Glutamine -> D-Glucosamine 6-phosphate + L-Glutamate  (cytosol)
   Genes: WP_028869370.1

99. Phosphoglucosamine mutase (PGAMT), EC 5.4.2.10
   D-Glucosamine 1-phosphate <-> D-Glucosamine 6-phosphate  (cytosol)
   Genes: WP_028868361.1 or WP_028870341.1 or WP_037071295.1

100. Glutamate racemase (GLUR), EC 5.1.1.3
   D-Glutamate <-> L-Glutamate  (cytosol)
   Genes: WP_028868658.1

101. Myo-inositol 1-phosphatase (MI1PP), EC 3.1.3.25
   H2O + 1D-myo-Inositol 1-phosphate -> Myo-Inositol + Phosphate  (cytosol)
   Genes: WP_028868613.1

102. Phospholipase A (phosphatidylglycerol) (PLIPA1)
   H2O + 0.02 Phosphatidylglycerol (Ecoli) -> H+ + 0.36 Hexadecanoate (n-C16:0) + 0.07 Hexadecenoate (n-C16:1) + 0.5 Octadecenoate (n-C18:1) + 0.02 Tetradecanoate (n-C14:0) + 0.05 Tetradecenoate (n-C14:1) + 0.02 Acyl-glycerophosphoglycerol (E.coli)  (cytosol)

103. Lysophospholipase L (acyl-glycerophosphoglycerol) (LPLIPA1)
   H2O + 0.02 Acyl-glycerophosphoglycerol (E.coli) -> Glycerophosphoglycerol + H+ + 0.36 Hexadecanoate (n-C16:0) + 0.07 Hexadecenoate (n-C16:1) + 0.5 Octadecenoate (n-C18:1) + 0.02 Tetradecanoate (n-C14:0) + 0.05 Tetradecenoate (n-C14:1)  (cytosol)
   Genes: WP_084296297.1

104. Phosphlipase A (phosphatidylethanolamine) (PLIPA2)
   H2O + 0.02 Phosphatidylethanolamine (ecoli) -> H+ + 0.36 Hexadecanoate (n-C16:0) + 0.07 Hexadecenoate (n-C16:1) + 0.5 Octadecenoate (n-C18:1) + 0.02 Tetradecanoate (n-C14:0) + 0.05 Tetradecenoate (n-C14:1) + 0.02 Acyl-glycerophosphoethanolamine (E.coli)  (cytosol)

105. Lysophospholipase L (acyl-glycerophosphoethanolamine) (LPLIPA2)
   H2O + 0.02 Acyl-glycerophosphoethanolamine (E.coli) -> Sn-Glycero-3-phosphoethanolamine + H+ + 0.36 Hexadecanoate (n-C16:0) + 0.07 Hexadecenoate (n-C16:1) + 0.5 Octadecenoate (n-C18:1) + 0.02 Tetradecanoate (n-C14:0) + 0.05 Tetradecenoate (n-C14:1)  (cytosol)
   Genes: WP_084296297.1

106. Undecaprenyl-diphosphatase (UDCPDP)
   H2O + Undecaprenyl diphosphate -> H+ + Phosphate + Undecaprenyl phosphate  (cytosol)
   Genes: WP_028868963.1

107. Undecaprenyl phosphate 4-amino-4-deoxy L-arabinose synthase (UPLA4NT)
   Undecaprenyl phosphate + Uridine 5''-diphospho-{beta}-4-deoxy-4-amino-L-arabinose -> Undecaprenyl phosphate-4-amino-4-deoxy-L-arabinose + UDP  (cytosol)
   Genes: WP_028868213.1

108. Undecaprenyl-diphosphatase (periplasm) (UDCPDPex)
   H2O + Undecaprenyl diphosphate -> H+ + Phosphate + Undecaprenyl phosphate  (extracellular space)
   Genes: WP_028868963.1

109. GDP-mannose phyrophosphatase (GDPMNP), EC 3.6.1.21
   GDP-D-mannose + H2O -> GMP + 2 H+ + D-Mannose 1-phosphate  (cytosol)

110. Mannose-1-phosphate guanylyltransferase (GDP) (MAN1PT2), EC 2.7.7.22
   GDP + H+ + D-Mannose 1-phosphate -> GDP-D-mannose + Phosphate  (cytosol)
   Genes: WP_037072368.1

Genes: WP_028867467.1, WP_028870135.1, WP_028868801.1, WP_028869859.1, WP_028870006.1, WP_028870007.1, WP_028870123.1, WP_028870125.1, WP_037072397.1, WP_028870370.1, WP_028869781.1, WP_028867778.1, WP_028867779.1, WP_028867816.1, WP_028869665.1, WP_028868243.1, WP_028867591.1, WP_051368866.1, WP_028868076.1, WP_037072129.1, WP_028869370.1, WP_028868658.1, WP_084296297.1, WP_037072368.1, WP_028868613.1, WP_028869777.1, WP_028868361.1, WP_028870341.1, WP_037071295.1, WP_084296316.1, WP_028867505.1, WP_028869779.1, WP_028869778.1, WP_028869780.1, WP_028868921.1, WP_028868963.1, WP_028868325.1, WP_028869776.1, WP_028868213.1